A KEGG organism pathway
Organism: Halioglobus japonicus (Prokaryotes > Bacteria > other Gammaproteobacteria > Halioglobus)
Genes are placed on KEGG's reference pathway by orthology. The organism may not use every step.

[Reaction sequence 1 (genes listed for only part of it)]
(1) Palmitoyl-CoA => trans-Hexadec-2-enoyl-CoA. Palmitoyl-CoA + FAD <=> trans-Hexadec-2-enoyl-CoA + FADH2 (R01279, EC 1.3.8.7, 1.3.8.8). Catalysed by acyl-CoA dehydrogenase: BST95_04950, BST95_07285, BST95_14310, BST95_14440, BST95_16260; long-chain-acyl-CoA dehydrogenase: BST95_10020, BST95_15845, BST95_04970.
(2) trans-Hexadec-2-enoyl-CoA <=> (S)-3-Hydroxyhexadecanoyl-CoA. (S)-3-Hydroxyhexadecanoyl-CoA <=> trans-Hexadec-2-enoyl-CoA + H2O (R04738, EC 4.2.1.17). Catalysed by 3-hydroxyacyl-CoA dehydrogenase / enoyl-CoA hydratase / 3-hydroxybutyryl-CoA epimerase: BST95_05640, BST95_12545; 3-hydroxyacyl-CoA dehydrogenase / enoyl-CoA hydratase / 3-hydroxybutyryl-CoA epimerase / enoyl-CoA isomerase: BST95_06775.
(3) (S)-3-Hydroxyhexadecanoyl-CoA <=> 3-Oxopalmitoyl-CoA. (S)-3-Hydroxyhexadecanoyl-CoA + NAD+ <=> 3-Oxopalmitoyl-CoA + NADH + H+ (R04737, EC 1.1.1.35). Catalysed by 3-hydroxyacyl-CoA dehydrogenase / enoyl-CoA hydratase / 3-hydroxybutyryl-CoA epimerase: BST95_05640, BST95_12545; 3-hydroxyacyl-CoA dehydrogenase / enoyl-CoA hydratase / 3-hydroxybutyryl-CoA epimerase / enoyl-CoA isomerase: BST95_06775.
(4) 3-Oxopalmitoyl-CoA <=> Tetradecanoyl-CoA + Acetyl-CoA. Tetradecanoyl-CoA + Acetyl-CoA <=> CoA + 3-Oxopalmitoyl-CoA (R03991, EC 2.3.1.16). Catalysed by acetyl-CoA acyltransferase: BST95_06770.
(5) Tetradecanoyl-CoA => trans-Tetradec-2-enoyl-CoA. Tetradecanoyl-CoA + FAD <=> trans-Tetradec-2-enoyl-CoA + FADH2 (R03990, EC 1.3.8.7, 1.3.8.8). Catalysed by acyl-CoA dehydrogenase: BST95_04950, BST95_07285, BST95_14310, BST95_14440, BST95_16260; long-chain-acyl-CoA dehydrogenase: BST95_10020, BST95_15845, BST95_04970.
(6) trans-Tetradec-2-enoyl-CoA <=> (S)-3-Hydroxytetradecanoyl-CoA. (S)-3-Hydroxytetradecanoyl-CoA <=> trans-Tetradec-2-enoyl-CoA + H2O (R04740, EC 4.2.1.17). Catalysed by 3-hydroxyacyl-CoA dehydrogenase / enoyl-CoA hydratase / 3-hydroxybutyryl-CoA epimerase: BST95_05640, BST95_12545; 3-hydroxyacyl-CoA dehydrogenase / enoyl-CoA hydratase / 3-hydroxybutyryl-CoA epimerase / enoyl-CoA isomerase: BST95_06775.
(7) (S)-3-Hydroxytetradecanoyl-CoA <=> 3-Oxotetradecanoyl-CoA. (S)-3-Hydroxytetradecanoyl-CoA + NAD+ <=> 3-Oxotetradecanoyl-CoA + NADH (R04739, EC 1.1.1.35). Catalysed by 3-hydroxyacyl-CoA dehydrogenase / enoyl-CoA hydratase / 3-hydroxybutyryl-CoA epimerase: BST95_05640, BST95_12545; 3-hydroxyacyl-CoA dehydrogenase / enoyl-CoA hydratase / 3-hydroxybutyryl-CoA epimerase / enoyl-CoA isomerase: BST95_06775.
(8) 3-Oxotetradecanoyl-CoA <=> Lauroyl-CoA + Acetyl-CoA. Lauroyl-CoA + Acetyl-CoA <=> CoA + 3-Oxotetradecanoyl-CoA (R03858, EC 2.3.1.16). Catalysed by acetyl-CoA acyltransferase: BST95_06770.
(9) Lauroyl-CoA => 2-trans-Dodecenoyl-CoA. Lauroyl-CoA + FAD <=> 2-trans-Dodecenoyl-CoA + FADH2 (R03857, EC 1.3.8.7, 1.3.8.8). Catalysed by acyl-CoA dehydrogenase: BST95_04950, BST95_07285, BST95_14310, BST95_14440, BST95_16260; long-chain-acyl-CoA dehydrogenase: BST95_10020, BST95_15845, BST95_04970.
(10) 2-trans-Dodecenoyl-CoA <=> (S)-3-Hydroxydodecanoyl-CoA. (S)-3-Hydroxydodecanoyl-CoA <=> 2-trans-Dodecenoyl-CoA + H2O (R04170, EC 4.2.1.17). Catalysed by 3-hydroxyacyl-CoA dehydrogenase / enoyl-CoA hydratase / 3-hydroxybutyryl-CoA epimerase: BST95_05640, BST95_12545; 3-hydroxyacyl-CoA dehydrogenase / enoyl-CoA hydratase / 3-hydroxybutyryl-CoA epimerase / enoyl-CoA isomerase: BST95_06775.
(11) (S)-3-Hydroxydodecanoyl-CoA <=> 3-Oxododecanoyl-CoA. (S)-3-Hydroxydodecanoyl-CoA + NAD+ <=> 3-Oxododecanoyl-CoA + NADH + H+ (R04741, EC 1.1.1.35). Catalysed by 3-hydroxyacyl-CoA dehydrogenase / enoyl-CoA hydratase / 3-hydroxybutyryl-CoA epimerase: BST95_05640, BST95_12545; 3-hydroxyacyl-CoA dehydrogenase / enoyl-CoA hydratase / 3-hydroxybutyryl-CoA epimerase / enoyl-CoA isomerase: BST95_06775.
(12) 3-Oxododecanoyl-CoA <=> Decanoyl-CoA + Acetyl-CoA. Decanoyl-CoA + Acetyl-CoA <=> CoA + 3-Oxododecanoyl-CoA (R04742, EC 2.3.1.16). Catalysed by acetyl-CoA acyltransferase: BST95_06770.
(13) Decanoyl-CoA => trans-Dec-2-enoyl-CoA. Decanoyl-CoA + FAD <=> trans-Dec-2-enoyl-CoA + FADH2 (R04754, EC 1.3.8.7, 1.3.8.8). Catalysed by acyl-CoA dehydrogenase: BST95_04950, BST95_07285, BST95_14310, BST95_14440, BST95_16260; long-chain-acyl-CoA dehydrogenase: BST95_10020, BST95_15845, BST95_04970.
(14) trans-Dec-2-enoyl-CoA <=> (S)-Hydroxydecanoyl-CoA. (S)-Hydroxydecanoyl-CoA <=> trans-Dec-2-enoyl-CoA + H2O (R04744, EC 4.2.1.17). Catalysed by 3-hydroxyacyl-CoA dehydrogenase / enoyl-CoA hydratase / 3-hydroxybutyryl-CoA epimerase: BST95_05640, BST95_12545; 3-hydroxyacyl-CoA dehydrogenase / enoyl-CoA hydratase / 3-hydroxybutyryl-CoA epimerase / enoyl-CoA isomerase: BST95_06775.
(15) (S)-Hydroxydecanoyl-CoA <=> 3-Oxodecanoyl-CoA. Reaction R04743. No gene is listed for this step.
(16) 3-Oxodecanoyl-CoA <=> Octanoyl-CoA + Acetyl-CoA. Octanoyl-CoA + Acetyl-CoA <=> CoA + 3-Oxodecanoyl-CoA (R03778, EC 2.3.1.16). Catalysed by acetyl-CoA acyltransferase: BST95_06770.
(17) Octanoyl-CoA => trans-Oct-2-enoyl-CoA. Octanoyl-CoA + FAD <=> trans-Oct-2-enoyl-CoA + FADH2 (R03777, EC 1.3.8.7, 1.3.8.8). Catalysed by acyl-CoA dehydrogenase: BST95_04950, BST95_07285, BST95_14310, BST95_14440, BST95_16260; long-chain-acyl-CoA dehydrogenase: BST95_10020, BST95_15845, BST95_04970.
(18) trans-Oct-2-enoyl-CoA <=> (S)-3-Hydroxyoctanoyl-CoA. (S)-3-Hydroxyoctanoyl-CoA <=> trans-Oct-2-enoyl-CoA + H2O (R04746, EC 4.2.1.17). Catalysed by 3-hydroxyacyl-CoA dehydrogenase / enoyl-CoA hydratase / 3-hydroxybutyryl-CoA epimerase: BST95_05640, BST95_12545; 3-hydroxyacyl-CoA dehydrogenase / enoyl-CoA hydratase / 3-hydroxybutyryl-CoA epimerase / enoyl-CoA isomerase: BST95_06775.
(19) (S)-3-Hydroxyoctanoyl-CoA <=> 3-Oxooctanoyl-CoA. (S)-3-Hydroxyoctanoyl-CoA + NAD+ <=> 3-Oxooctanoyl-CoA + NADH + H+ (R04745, EC 1.1.1.35). Catalysed by 3-hydroxyacyl-CoA dehydrogenase / enoyl-CoA hydratase / 3-hydroxybutyryl-CoA epimerase: BST95_05640, BST95_12545; 3-hydroxyacyl-CoA dehydrogenase / enoyl-CoA hydratase / 3-hydroxybutyryl-CoA epimerase / enoyl-CoA isomerase: BST95_06775.
(20) 3-Oxooctanoyl-CoA <=> Hexanoyl-CoA + Acetyl-CoA. Hexanoyl-CoA + Acetyl-CoA <=> CoA + 3-Oxooctanoyl-CoA (R04747, EC 2.3.1.16). Catalysed by acetyl-CoA acyltransferase: BST95_06770.
(21) Hexanoyl-CoA => trans-Hex-2-enoyl-CoA. Hexanoyl-CoA + FAD <=> trans-Hex-2-enoyl-CoA + FADH2 (R04751, EC 1.3.8.7, 1.3.8.8). Catalysed by acyl-CoA dehydrogenase: BST95_04950, BST95_07285, BST95_14310, BST95_14440, BST95_16260; long-chain-acyl-CoA dehydrogenase: BST95_10020, BST95_15845, BST95_04970.
(22) trans-Hex-2-enoyl-CoA <=> (S)-Hydroxyhexanoyl-CoA. (S)-Hydroxyhexanoyl-CoA <=> trans-Hex-2-enoyl-CoA + H2O (R04749, EC 4.2.1.17). Catalysed by 3-hydroxyacyl-CoA dehydrogenase / enoyl-CoA hydratase / 3-hydroxybutyryl-CoA epimerase: BST95_05640, BST95_12545; 3-hydroxyacyl-CoA dehydrogenase / enoyl-CoA hydratase / 3-hydroxybutyryl-CoA epimerase / enoyl-CoA isomerase: BST95_06775.
(23) (S)-Hydroxyhexanoyl-CoA <=> 3-Oxohexanoyl-CoA. (S)-Hydroxyhexanoyl-CoA + NAD+ <=> 3-Oxohexanoyl-CoA + NADH + H+ (R04748, EC 1.1.1.35). Catalysed by 3-hydroxyacyl-CoA dehydrogenase / enoyl-CoA hydratase / 3-hydroxybutyryl-CoA epimerase: BST95_05640, BST95_12545; 3-hydroxyacyl-CoA dehydrogenase / enoyl-CoA hydratase / 3-hydroxybutyryl-CoA epimerase / enoyl-CoA isomerase: BST95_06775.
(24) 3-Oxohexanoyl-CoA <=> Butanoyl-CoA + Acetyl-CoA. Acetyl-CoA + Butanoyl-CoA <=> CoA + 3-Oxohexanoyl-CoA (R01177, EC 2.3.1.16, 2.3.1.9). Catalysed by acetyl-CoA C-acetyltransferase: BST95_04770, BST95_04775, BST95_04945, BST95_05635, BST95_06630, BST95_07010, BST95_08550, BST95_08575, BST95_13695, BST95_13300, BST95_14435, BST95_13230, BST95_15880, BST95_12540, BST95_16320, BST95_16630; acetyl-CoA acyltransferase: BST95_06770.
(25) Butanoyl-CoA => Crotonoyl-CoA. Butanoyl-CoA + FAD <=> FADH2 + Crotonoyl-CoA (R01175, EC 1.3.8.7). Catalysed by acyl-CoA dehydrogenase: BST95_04950, BST95_07285, BST95_14310, BST95_14440, BST95_16260.
(26) Crotonoyl-CoA <=> (S)-3-Hydroxybutanoyl-CoA. (S)-3-Hydroxybutanoyl-CoA <=> Crotonoyl-CoA + H2O (R03026, EC 4.2.1.17). Catalysed by 3-hydroxyacyl-CoA dehydrogenase / enoyl-CoA hydratase / 3-hydroxybutyryl-CoA epimerase: BST95_05640, BST95_12545; 3-hydroxyacyl-CoA dehydrogenase / enoyl-CoA hydratase / 3-hydroxybutyryl-CoA epimerase / enoyl-CoA isomerase: BST95_06775.
(27) (S)-3-Hydroxybutanoyl-CoA <=> Acetoacetyl-CoA. (S)-3-Hydroxybutanoyl-CoA + NAD+ <=> Acetoacetyl-CoA + NADH + H+ (R01975, EC 1.1.1.35). Catalysed by 3-hydroxyacyl-CoA dehydrogenase / enoyl-CoA hydratase / 3-hydroxybutyryl-CoA epimerase: BST95_05640, BST95_12545; 3-hydroxyacyl-CoA dehydrogenase / enoyl-CoA hydratase / 3-hydroxybutyryl-CoA epimerase / enoyl-CoA isomerase: BST95_06775.
(28) Acetoacetyl-CoA <=> Acetyl-CoA. 2 Acetyl-CoA <=> CoA + Acetoacetyl-CoA (R00238, EC 2.3.1.16, 2.3.1.9). Catalysed by acetyl-CoA C-acetyltransferase: BST95_04770, BST95_04775, BST95_04945, BST95_05635, BST95_06630, BST95_07010, BST95_08550, BST95_08575, BST95_13695, BST95_13300, BST95_14435, BST95_13230, BST95_15880, BST95_12540, BST95_16320, BST95_16630; acetyl-CoA acyltransferase: BST95_06770.

[Further reactions]
Hexadecanoic acid <=> Palmitoyl-CoA. ATP + Hexadecanoic acid + CoA <=> AMP + Palmitoyl-CoA + Diphosphate (R01280, EC 6.2.1.3). Catalysed by long-chain-fatty-acid---CoA ligase: BST95_04940, BST95_02205, BST95_10260.
(S)-3-Hydroxybutanoyl-CoA <=> (R)-3-Hydroxybutanoyl-CoA (R03276, EC 5.1.2.3). Catalysed by 3-hydroxyacyl-CoA dehydrogenase / enoyl-CoA hydratase / 3-hydroxybutyryl-CoA epimerase: BST95_05640, BST95_12545; 3-hydroxyacyl-CoA dehydrogenase / enoyl-CoA hydratase / 3-hydroxybutyryl-CoA epimerase / enoyl-CoA isomerase: BST95_06775.
Glutaryl-CoA => Crotonoyl-CoA. Glutaryl-CoA + FAD <=> FADH2 + Crotonoyl-CoA + CO2 (R02487, EC 1.3.8.6). Catalysed by glutaryl-CoA dehydrogenase: BST95_04745.
cis,cis-3,6-Dodecadienoyl-CoA <=> trans,cis-Lauro-2,6-dienoyl-CoA (R04756, EC 5.3.3.8). Catalysed by 3-hydroxyacyl-CoA dehydrogenase / enoyl-CoA hydratase / 3-hydroxybutyryl-CoA epimerase / enoyl-CoA isomerase: BST95_06775.
Primary alcohol <=> Aldehyde. Primary alcohol + NAD+ <=> Aldehyde + NADH + H+ (R00623, EC 1.1.1.1). Catalysed by S-(hydroxymethyl)glutathione dehydrogenase / alcohol dehydrogenase: BST95_14095.
Aldehyde <=> Fatty acid. Aldehyde + NAD+ + H2O <=> Fatty acid + NADH + H+ (R00631, EC 1.2.1.3). Catalysed by aldehyde dehydrogenase (NAD+): BST95_14125, BST95_10025.
Oxidized rubredoxin => Reduced rubredoxin. 2 Reduced rubredoxin + NAD+ + H+ <=> 2 Oxidized rubredoxin + NADH (R02000, EC 1.18.1.1). Catalysed by rubredoxin---NAD+ reductase: BST95_03215.

Name of this pathway: Fatty acid degradation - Halioglobus japonicus
KEGG pathway hja00071
Class: Metabolism > Lipid metabolism

[Modules complete in this genome]
beta-Oxidation, acyl-CoA synthesis (M00086)
beta-Oxidation (M00087)
